Fatty acid activation in Algiphilus aromaticivorans DG1253
Subsystem of EMBL GEMs Algiphilus aromaticivorans DG1253, a genome-scale metabolic model of Algiphilus aromaticivorans DG1253. It holds 3 reactions and 4 genes.
The model file names no subsystems; reactions are grouped by the subsystem or pathway that their identifiers have in BiGG, VMH, KEGG or MetaCyc, so a group may be only a fragment of its pathway.

1. Fatty acid  CoA ligase  hexadecanoate, EC 6.2.1.3
   ATP + CoA + Hexadecanoate (n-C16:0) → AMP + Palmitoyl-CoA (n-C16:0CoA) + Diphosphate  (cytosol)
   Genes: WP_043765517.1 or WP_043765646.1 or WP_043765768.1 or WP_043766349.1

2. Fatty acid  CoA ligase  hexadecenoate
   ATP + CoA + Hexadecenoate (n-C16:1) → AMP + Hexadecenoyl-CoA (n-C16:1CoA) + Diphosphate  (cytosol)
   Genes: WP_043765646.1 or WP_043765768.1

3. Fatty acid  CoA ligase  octadecenoate
   ATP + CoA + Octadecenoate (n-C18:1) → AMP + Octadecenoyl-CoA (n-C18:1CoA) + Diphosphate  (cytosol)
   Genes: WP_043765646.1 or WP_043765768.1

Genes: WP_043765517.1, WP_043765646.1, WP_043765768.1, WP_043766349.1